A KEGG organism pathway
Organism: Candidatus Tachikawaea gelatinosa (Prokaryotes > Bacteria > Enterobacteria > Tachikawaea)
Projected from a reference pathway through KEGG orthologs, so not all of it need apply to this organism.
Only part of this genome's gene assignments is listed here.

Reaction sequence 1 (genes listed for only part of it)
Step 1: D-Erythrose 4-phosphate <=> 4-Phospho-D-erythronate. Reaction R01825.
Step 2: 4-Phospho-D-erythronate <=> 2-Oxo-3-hydroxy-4-phosphobutanoate. 4-Phospho-D-erythronate + NAD+ <=> 2-Oxo-3-hydroxy-4-phosphobutanoate + NADH + H+ (R04210, EC 1.1.1.290). Catalysed by erythronate-4-phosphate dehydrogenase: pdxB (TGUWTKB_2040).
Step 3: 2-Oxo-3-hydroxy-4-phosphobutanoate <=> O-Phospho-4-hydroxy-L-threonine. O-Phospho-4-hydroxy-L-threonine + 2-Oxoglutarate <=> 2-Oxo-3-hydroxy-4-phosphobutanoate + L-Glutamate (R05085, EC 2.6.1.52). Catalysed by phosphoserine aminotransferase: serC (TGUWTKB_2630).
Step 4: O-Phospho-4-hydroxy-L-threonine => 2-Amino-3-oxo-4-phosphonooxybutyrate. O-Phospho-4-hydroxy-L-threonine + NAD+ <=> 2-Amino-3-oxo-4-phosphonooxybutyrate + NADH + H+ (R05681, EC 1.1.1.262). Catalysed by 4-hydroxythreonine-4-phosphate dehydrogenase: pdxA (TGUWTKB_5600).
Step 5: 2-Amino-3-oxo-4-phosphonooxybutyrate => 3-Amino-2-oxopropyl phosphate. 2-Amino-3-oxo-4-phosphonooxybutyrate <=> 3-Amino-2-oxopropyl phosphate + CO2 (R07406, EC 1.1.1.262). Catalysed by 4-hydroxythreonine-4-phosphate dehydrogenase: pdxA.
Step 6: 3-Amino-2-oxopropyl phosphate => Pyridoxine phosphate. 3-Amino-2-oxopropyl phosphate + 1-Deoxy-D-xylulose 5-phosphate <=> Pyridoxine phosphate + Orthophosphate + 2 H2O (R05838, EC 2.6.99.2). Catalysed by pyridoxine 5-phosphate synthase: pdxJ (TGUWTKB_4050).
Step 7: Pyridoxine phosphate => Pyridoxal phosphate. Pyridoxine phosphate + Oxygen <=> Hydrogen peroxide + Pyridoxal phosphate (R00278, EC 1.4.3.5). Catalysed by pyridoxamine 5'-phosphate oxidase: pdxH (TGUWTKB_2790).

Further reactions
  O-Phospho-4-hydroxy-L-threonine => 4-Hydroxy-L-threonine. O-Phospho-4-hydroxy-L-threonine + H2O <=> 4-Hydroxy-L-threonine + Orthophosphate (R05086, EC 4.2.3.1). Catalysed by threonine synthase: thrC (TGUWTKB_5660).
  Pyridoxal phosphate => Pyridoxal. Pyridoxal phosphate + H2O <=> Pyridoxal + Orthophosphate (R00173, EC 3.1.3.74). Catalysed by sugar-phosphatase / pyridoxal phosphatase: yigL (TGUWTKB_3280).
  Pyridoxine <=> Pyridoxal. Pyridoxine + Oxygen <=> Pyridoxal + Hydrogen peroxide (R01711, EC 1.4.3.5). Catalysed by pyridoxamine 5'-phosphate oxidase: pdxH.
  Pyridoxine phosphate => Pyridoxine. Pyridoxine + Orthophosphate <=> Pyridoxine phosphate + H2O (R01911, EC 3.1.3.74). Catalysed by sugar-phosphatase / pyridoxal phosphatase: yigL.
  Pyridoxamine phosphate => Pyridoxal phosphate. Pyridoxamine phosphate + H2O + Oxygen <=> Pyridoxal phosphate + Ammonia + Hydrogen peroxide (R00277, EC 1.4.3.5). Catalysed by pyridoxamine 5'-phosphate oxidase: pdxH.
  Pyridoxamine <=> Pyridoxal. Pyridoxamine + H2O + Oxygen <=> Pyridoxal + Ammonia + Hydrogen peroxide (R01710, EC 1.4.3.5). Catalysed by pyridoxamine 5'-phosphate oxidase: pdxH.

This pathway is Vitamin B6 metabolism - Candidatus Tachikawaea gelatinosa.
KEGG pathway sbw00750
Class: Metabolism > Metabolism of cofactors and vitamins
